Target: Stx6
Organism: Rattus norvegicus (translated from human by orthology)
Evidence: text mining, prediction, high-throughput screens or automatic expansion of pathway diagrams; not curated as such by hand
Identifier: Q63635
Protein name: Syntaxin-6

Text-mined or predicted regulation:
- Transcription factors without a cited paper, each regulates transcription of Stx6: A6KC47 [ARACNe-GTEx, PAZAR, DoRothEA confidence D]; Egr1, Ets1, Fos, Foxa1, Hnf4a, Spi1, Tfap2c, Zfp263 [PAZAR, DoRothEA confidence D]; Jund [ENCODE-proximal]; Mitf [HOCOMOCO, PAZAR, DoRothEA confidence C]; Tfap2a [ReMap, DoRothEA confidence D]; Zzz3 [ENCODE-proximal, ReMap, DoRothEA confidence D]